photorespiration

Organism: Eutrema salsugineum
Source: EsalsugineumCyc enzyme list, placed on PMN pathways by enzyme name (computationally predicted pathway/genome database)

Identifier: PWY-181
Synonyms: C2 photorespiratory carbon oxidation cycle; PCO cycle
Pathway class: Photosynthesis
Linked pathways: glycolate -> glycolate and glyoxylate degradation II; hydrogen peroxide -> superoxide radicals degradation; 3-phospho-D-glycerate -> Calvin-Benson-Bassham cycle; D-ribulose-1,5-bisphosphate -> Calvin-Benson-Bassham cycle
Evidence in the reference record: computational

Summary (from the reference record of this pathway):
General Information: Rubisco (ribulose bisphosphate carboxylase/oxygenase) is a bifunctional enzyme that catalyzes both the carboxylation and oxygenation of D-ribulose-1,5-bisphosphate (RuBP). The carboxylation process is generally known as CO2 fixation (Calvin-Benson-Bassham cycle) whereas the oxygenation process is known as photorespiration (this pathway). Oxygenation of RuBP leads to the production of one molecule of 3-phospho-D-glycerate and one of 2-phosphoglycolate. The two substrates (O2 and CO2) are competitive with regard to rubisco, so that an increase in CO2 concentration inhibits oxygenation and vice versa. Another important factor influencing the rate of oxygenation is temperature. Photorespiration is enhanced by high temperature. The reasons for this are twofold: (i) as temperatures increase the solubility of CO2 diminishes more rapidly than that of O2 and (ii) the specificity factor (Ω) of Rubisco (which represents a measure of the relative specificity of CO2 with O2) decreases with increasing temperatures between 7°C and 35°C. Under conditions of low CO2 and high O2 concentrations, RuBP is oxidized to 3-phosphoglycerate and 2-phosphoglycolate. The latter cannot be used in the Calvin-Benson-Bassham cycle and, instead, is salvaged in the photorespiration pathway. This salvage pathway involves three types of organelles: chloroplasts, peroxisomes and mitochondria. The main features of this pathway include: (i) the conversion of two-carbon molecule, 2-phosphoglycolate, into glycine; (ii) the decarboxylation of two glycines, which generates serine, CO2 and NH3; and (iii) the conversion of the three-carbon serine into 3-phosphoglycerate, which re-enters the CO2 fixation Calvin-Benson-Bassham cycle. The first step of the pathway involves the dephosphorylation of 2-phosphoglycolate, which not only recycles Pi within the chloroplast but also prevents accumulation of 2-phosphoglycolate, a potent inhibitor of triose-P isomerase (EC 5.3.1.1). In its dephosphorylated form glycolate is exported to the cytoplasm where it is oxidized in the peroxisomes to glyoxylate. The hydrogen peroxide generated during this step is detoxified by catalases (see superoxide radicals degradation; [PMID 15012254]) in the peroxisome. Glyoxylate is then converted into glycine by two different enzymes: serine:glyoxylate aminotransferase (EC 2.6.1.45) and glutamate:glyoxylate aminotransferase (EC 2.6.1.4). The actual desired outcome is the conversion of glyoxylate into hydroxypyruvate, which is the other products of serine:glyoxylate aminotransferase (glyoxylate + L-serine ↔ hydroxypyruvate + glycine). Glycine is in fact converted into serine in the mitochondrion by glycine decarboxylase where it is extremely abundant. Glycine decarboxylase has four different subunit (P, H, T and L), which catalyze the transfer of a methylene group from glycine to tetrahydropteroyl mono-L-glutamate with the concomitant release of NH3 and CO2, and production of NADH. [Note: NH3, which is an extremely valuable resource, is efficiently refixed by glutamine synthetase (EC 6.3.1.2) in the chloroplast. Moreover, the release of CO2 during the formation of serine decreases the overall efficiency of photosynthesis.] The methylene group is then transferred to another glycine molecule to form serine by a serine hydroxylmetyltransferase (EC 2.1.2.1). Back in the peroxisome, serine is used to convert glyoxylate into hydroxypyruvate via serine:glyoxylate aminotransferase (EC 2.6.1.45) as mentioned above. The last of the peroxisome steps consists in the reduction of hydroxypyruvate into D-glycerate by an NADH-dependent hydroxypyruvate reductase. Glycerate is then redirected to the chloroplast where it is phosphorylated to 3-phospho-D-glycerate and reenters the Calvin cycle. The outcome of photorespiration is loss of CO2 and energy in photosynthetic cells. The biological function of photorespiration is not clear. One possibility is that photorespiration is necessary under conditions of high light intensity and low CO2 concentration (i.e. when stomata is closed under water stress) to dissipate excess ATP and reducing power from the photosynthesis light reactions, thus to prevent damage to the photosynthetic apparatus.

Steps:
1. D-ribulose-1,5-bisphosphate + dioxygen => 2-phosphoglycolate + 3-phospho-D-glycerate + 2 H+ (EC 1.13.11; RXN-961)
   enzyme: D-ribulose-1,5-bisphosphate cleaving dioxygenase, encoded by THHALV10019199M.G, THHALV10010325M.G, THHALV10027955M.G, THHALV10019202M.G
2. H2O + 2-phosphoglycolate => glycolate + phosphate (EC 3.1.3.18; GPH-RXN)
   enzyme: phosphoglycolate phosphatase, encoded by THHALV10000974M.G, THHALV10027809M.G
3. glycolate + dioxygen => glyoxylate + hydrogen peroxide (EC 1.1.3.15; RXN-969)
   no enzyme is linked to this step in the database
4. glycine + hydroxypyruvate <=> glyoxylate + L-serine (EC 2.6.1.45; SERINE-GLYOXYLATE-AMINOTRANSFERASE-RXN)
   enzyme: serine-glyoxylate aminotransferase, encoded by THHALV10022711M.G
5. H+ + hydroxypyruvate + NADH <=> D-glycerate + NAD+ (EC 1.1.1.29; GLYCERATE-DEHYDROGENASE-RXN)
   no enzyme is linked to this step in the database
6. D-glycerate + ATP => H+ + 3-phospho-D-glycerate + ADP (EC 2.7.1.31; GLY3KIN-RXN)
   enzyme: D-glycerate 3-kinase, encoded by THHALV10018540M.G
7. glycine + a tetrahydrofolate + NAD+ => a 5,10-methylenetetrahydrofolate + ammonium + CO2 + NADH (EC 1.4.1.27; GCVMULTI-RXN)
   enzyme: gcv system, encoded by THHALV10017361M.G
   follows step 4
8. L-glutamate + glyoxylate <=> 2-oxoglutarate + glycine (EC 2.6.1.4; GLYCINE-AMINOTRANSFERASE-RXN)
   enzyme: glycine transaminase, encoded by THHALV10007514M.G, THHALV10018474M.G, THHALV10022711M.G
   follows step 3
9. glycine + a 5,10-methylenetetrahydrofolate + H2O <=> L-serine + a tetrahydrofolate (EC 2.1.2.1; GLYOHMETRANS-RXN)
   enzyme: 5,10-methylenetetrahydrofolate:glycine hydroxymethyltransferase, encoded by THHALV10007136M.G, THHALV10018408M.G, THHALV10025102M.G, THHALV10024908M.G, THHALV10003888M.G, THHALV10024934M.G, THHALV10024909M.G
   follows step 7

Genes (18): THHALV10019199M.G, THHALV10010325M.G, THHALV10027955M.G, THHALV10019202M.G, THHALV10000974M.G, THHALV10027809M.G, THHALV10022711M.G, THHALV10018540M.G, THHALV10017361M.G, THHALV10007514M.G, THHALV10018474M.G, THHALV10007136M.G, THHALV10018408M.G, THHALV10025102M.G, THHALV10024908M.G, THHALV10003888M.G, THHALV10024934M.G, THHALV10024909M.G
